Lipoic acid metabolism - Lysinibacillus fusiformis
KEGG pathway lfu00785
Organism: Lysinibacillus fusiformis (Prokaryotes > Bacteria > Bacilli > Lysinibacillus)
Genes are placed on KEGG's reference pathway by orthology. The organism may not use every step.
Class: Metabolism > Metabolism of cofactors and vitamins

Pyruvate oxidation, pyruvate => acetyl-CoA (module M00307, complete in this genome)
1. Pyruvate + Thiamin diphosphate => 2-(alpha-Hydroxyethyl)thiamine diphosphate. Pyruvate + Thiamin diphosphate <=> 2-(alpha-Hydroxyethyl)thiamine diphosphate + CO2 (R00014, EC 1.2.4.1). Catalysed by pyruvate dehydrogenase E1 component subunit alpha: HR49_19390; pyruvate dehydrogenase E1 component subunit beta: HR49_19385.
2. 2-(alpha-Hydroxyethyl)thiamine diphosphate + Enzyme N6-(lipoyl)lysine <=> [Dihydrolipoyllysine-residue acetyltransferase] S-acetyldihydrolipoyllysine + Thiamin diphosphate (R03270, EC 1.2.4.1). Catalysed by pyruvate dehydrogenase E1 component subunit alpha: HR49_19390; pyruvate dehydrogenase E1 component subunit beta: HR49_19385.
3. [Dihydrolipoyllysine-residue acetyltransferase] S-acetyldihydrolipoyllysine => Acetyl-CoA + Enzyme N6-(dihydrolipoyl)lysine. Acetyl-CoA + Enzyme N6-(dihydrolipoyl)lysine <=> CoA + [Dihydrolipoyllysine-residue acetyltransferase] S-acetyldihydrolipoyllysine (R02569, EC 2.3.1.12). Catalysed by pyruvate dehydrogenase E2 component (dihydrolipoyllysine-residue acetyltransferase): HR49_19380.
- Alternative to steps 1-3: Pyruvate => Acetyl-CoA. Pyruvate + CoA + NAD+ <=> Acetyl-CoA + CO2 + NADH + H+ (R00209, EC 1.2.1.104). Catalysed by pyruvate dehydrogenase E1 component subunit alpha: HR49_19390; pyruvate dehydrogenase E1 component subunit beta: HR49_19385; dihydrolipoyl dehydrogenase: HR49_09000, HR49_19375, HR49_19780; pyruvate dehydrogenase E2 component (dihydrolipoyllysine-residue acetyltransferase): HR49_19380.
4. Enzyme N6-(dihydrolipoyl)lysine <=> Enzyme N6-(lipoyl)lysine. Enzyme N6-(dihydrolipoyl)lysine + NAD+ <=> Enzyme N6-(lipoyl)lysine + NADH + H+ (R07618, EC 1.8.1.4). Catalysed by dihydrolipoyl dehydrogenase: HR49_09000, HR49_19375, HR49_19780.

Glycine cleavage system (module M00621, complete in this genome)
1. Glycine + Lipoylprotein <=> [Protein]-S8-aminomethyldihydrolipoyllysine + CO2 (R03425, EC 1.4.4.2). Catalysed by glycine cleavage system P protein (glycine dehydrogenase) subunit 1: HR49_08460; glycine cleavage system P protein (glycine dehydrogenase) subunit 2: HR49_08465.
2. [Protein]-S8-aminomethyldihydrolipoyllysine + Tetrahydrofolate <=> Dihydrolipoylprotein + 5,10-Methylenetetrahydrofolate + Ammonia (R04125, EC 2.1.2.10). Catalysed by glycine cleavage system T protein (aminomethyltransferase): HR49_08455.
3. Dihydrolipoylprotein <=> Lipoylprotein. Dihydrolipoylprotein + NAD+ <=> Lipoylprotein + NADH + H+ (R03815, EC 1.8.1.4). Catalysed by dihydrolipoyl dehydrogenase: HR49_09000, HR49_19375, HR49_19780.
4. From the substrate of step 2: Glycine + Tetrahydrofolate => Ammonia + 5,10-Methylenetetrahydrofolate. Glycine + Tetrahydrofolate + NAD+ <=> 5,10-Methylenetetrahydrofolate + Ammonia + CO2 + NADH + H+ (R01221, EC 1.4.1.27). Catalysed by glycine cleavage system P protein (glycine dehydrogenase) subunit 1: HR49_08460; glycine cleavage system P protein (glycine dehydrogenase) subunit 2: HR49_08465; dihydrolipoyl dehydrogenase: HR49_09000, HR49_19375, HR49_19780; glycine cleavage system T protein (aminomethyltransferase): HR49_08455; glycine cleavage system H protein: HR49_05055.

Lipoic acid biosynthesis, animals and bacteria, octanoyl-ACP => dihydrolipoyl-H => dihydrolipoyl-E2 (module M00883, complete in this genome)
1. Octanoyl-[acp] => [Glycine cleavage system H]-N6-octanoyl-L-lysine. Octanoyl-[acp] + Glycine cleavage system H <=> [Glycine cleavage system H]-N6-octanoyl-L-lysine + Acyl-carrier protein (R12428, EC 2.3.1.181). Catalysed by lipoyl(octanoyl) transferase: HR49_08795.
2. [Glycine cleavage system H]-N6-octanoyl-L-lysine => Dihydrolipoylprotein. [Glycine cleavage system H]-N6-octanoyl-L-lysine + [Fe-S] cluster scaffold protein carrying a [4Fe-4S]2+ cluster + 2 S-Adenosyl-L-methionine + 2 Reduced [2Fe-2S] ferredoxin + 8 H+ <=> Dihydrolipoylprotein + [Fe-S] cluster scaffold protein + 2 Hydrogen sulfide + 4 Fe2+ + 2 L-Methionine + 2 5'-Deoxyadenosine + 2 Oxidized [2Fe-2S] ferredoxin (R12424, EC 2.8.1.8). Catalysed by lipoyl synthase: HR49_05170.
3. Dihydrolipoylprotein => Enzyme N6-(dihydrolipoyl)lysine. Dihydrolipoylprotein + Lipoyl-carrier protein E2 <=> Glycine cleavage system H + Enzyme N6-(dihydrolipoyl)lysine (R12432, EC 2.3.1.204). Catalysed by lipoyl-[GcvH]:protein N-lipoyltransferase: HR49_21275.

Further reactions
- [Lipoyl-carrier protein E2]-N6-octanoyl-L-lysine => Enzyme N6-(dihydrolipoyl)lysine. [Lipoyl-carrier protein E2]-N6-octanoyl-L-lysine + [Fe-S] cluster scaffold protein carrying a [4Fe-4S]2+ cluster + 2 S-Adenosyl-L-methionine + 2 Reduced [2Fe-2S] ferredoxin + 8 H+ <=> Enzyme N6-(dihydrolipoyl)lysine + [Fe-S] cluster scaffold protein + 2 Hydrogen sulfide + 4 Fe2+ + 2 L-Methionine + 2 5'-Deoxyadenosine + 2 Oxidized [2Fe-2S] ferredoxin (R12423, EC 2.8.1.8). Catalysed by lipoyl synthase: HR49_05170.
- Links Enzyme N6-(dihydrolipoyl)lysine + 2-Methylpropanoyl-CoA and [Dihydrolipoyllysine-residue (2-methylpropanoyl)transferase] S-(2-methylpropanoyl)dihydrolipoyllysine. 2-Methylpropanoyl-CoA + Enzyme N6-(dihydrolipoyl)lysine <=> CoA + [Dihydrolipoyllysine-residue (2-methylpropanoyl)transferase] S-(2-methylpropanoyl)dihydrolipoyllysine (R02662, EC 2.3.1.168). Catalysed by 2-oxoisovalerate dehydrogenase E2 component (dihydrolipoyl transacylase): HR49_09015.
- Links Enzyme N6-(dihydrolipoyl)lysine + (S)-2-Methylbutanoyl-CoA and [Dihydrolipoyllysine-residue (2-methylpropanoyl)transferase] S-(2-methylbutanoyl)dihydrolipoyllysine. (S)-2-Methylbutanoyl-CoA + Enzyme N6-(dihydrolipoyl)lysine <=> CoA + [Dihydrolipoyllysine-residue (2-methylpropanoyl)transferase] S-(2-methylbutanoyl)dihydrolipoyllysine (R03174, EC 2.3.1.168). Catalysed by 2-oxoisovalerate dehydrogenase E2 component (dihydrolipoyl transacylase): HR49_09015.
- Links Enzyme N6-(dihydrolipoyl)lysine + 3-Methylbutanoyl-CoA and [Dihydrolipoyllysine-residue (2-methylpropanoyl)transferase] S-(3-methylbutanoyl)dihydrolipoyllysine. 3-Methylbutanoyl-CoA + Enzyme N6-(dihydrolipoyl)lysine <=> CoA + [Dihydrolipoyllysine-residue (2-methylpropanoyl)transferase] S-(3-methylbutanoyl)dihydrolipoyllysine (R04097, EC 2.3.1.168). Catalysed by 2-oxoisovalerate dehydrogenase E2 component (dihydrolipoyl transacylase): HR49_09015.
- 2-Oxoglutarate + Thiamin diphosphate => 3-Carboxy-1-hydroxypropyl-ThPP. 2-Oxoglutarate + Thiamin diphosphate <=> 3-Carboxy-1-hydroxypropyl-ThPP + CO2 (R00621, EC 1.2.4.2). Catalysed by 2-oxoglutarate dehydrogenase E1 component: HR49_12700.
- 3-Carboxy-1-hydroxypropyl-ThPP + Enzyme N6-(lipoyl)lysine <=> [Dihydrolipoyllysine-residue succinyltransferase] S-succinyldihydrolipoyllysine + Thiamin diphosphate (R03316, EC 1.2.4.2). Catalysed by 2-oxoglutarate dehydrogenase E1 component: HR49_12700.
- Links Thiamin diphosphate + 3-Methyl-2-oxobutanoic acid and 2-Methyl-1-hydroxypropyl-ThPP. 3-Methyl-2-oxobutanoic acid + Thiamin diphosphate <=> 2-Methyl-1-hydroxypropyl-ThPP + CO2 (R07599, EC 1.2.4.4). Catalysed by 2-oxoisovalerate dehydrogenase E1 component subunit alpha: HR49_09005; 2-oxoisovalerate dehydrogenase E1 component subunit beta: HR49_09010.
- Links 2-Methyl-1-hydroxypropyl-ThPP + Enzyme N6-(lipoyl)lysine and Thiamin diphosphate + [Dihydrolipoyllysine-residue (2-methylpropanoyl)transferase] S-(2-methylpropanoyl)dihydrolipoyllysine. 2-Methyl-1-hydroxypropyl-ThPP + Enzyme N6-(lipoyl)lysine <=> [Dihydrolipoyllysine-residue (2-methylpropanoyl)transferase] S-(2-methylpropanoyl)dihydrolipoyllysine + Thiamin diphosphate (R07600, EC 1.2.4.4). Catalysed by 2-oxoisovalerate dehydrogenase E1 component subunit alpha: HR49_09005; 2-oxoisovalerate dehydrogenase E1 component subunit beta: HR49_09010.
- Links Thiamin diphosphate + 4-Methyl-2-oxopentanoate and 3-Methyl-1-hydroxybutyl-ThPP. 4-Methyl-2-oxopentanoate + Thiamin diphosphate <=> 3-Methyl-1-hydroxybutyl-ThPP + CO2 (R07601, EC 1.2.4.4). Catalysed by 2-oxoisovalerate dehydrogenase E1 component subunit alpha: HR49_09005; 2-oxoisovalerate dehydrogenase E1 component subunit beta: HR49_09010.
- Links 3-Methyl-1-hydroxybutyl-ThPP + Enzyme N6-(lipoyl)lysine and Thiamin diphosphate + [Dihydrolipoyllysine-residue (2-methylpropanoyl)transferase] S-(3-methylbutanoyl)dihydrolipoyllysine. 3-Methyl-1-hydroxybutyl-ThPP + Enzyme N6-(lipoyl)lysine <=> [Dihydrolipoyllysine-residue (2-methylpropanoyl)transferase] S-(3-methylbutanoyl)dihydrolipoyllysine + Thiamin diphosphate (R07602, EC 1.2.4.4). Catalysed by 2-oxoisovalerate dehydrogenase E1 component subunit alpha: HR49_09005; 2-oxoisovalerate dehydrogenase E1 component subunit beta: HR49_09010.
- Links Thiamin diphosphate + (S)-3-Methyl-2-oxopentanoic acid and 2-Methyl-1-hydroxybutyl-ThPP. (S)-3-Methyl-2-oxopentanoic acid + Thiamin diphosphate <=> 2-Methyl-1-hydroxybutyl-ThPP + CO2 (R07603, EC 1.2.4.4). Catalysed by 2-oxoisovalerate dehydrogenase E1 component subunit alpha: HR49_09005; 2-oxoisovalerate dehydrogenase E1 component subunit beta: HR49_09010.
- Links 2-Methyl-1-hydroxybutyl-ThPP + Enzyme N6-(lipoyl)lysine and Thiamin diphosphate + [Dihydrolipoyllysine-residue (2-methylpropanoyl)transferase] S-(2-methylbutanoyl)dihydrolipoyllysine. 2-Methyl-1-hydroxybutyl-ThPP + Enzyme N6-(lipoyl)lysine <=> [Dihydrolipoyllysine-residue (2-methylpropanoyl)transferase] S-(2-methylbutanoyl)dihydrolipoyllysine + Thiamin diphosphate (R07604, EC 1.2.4.4). Catalysed by 2-oxoisovalerate dehydrogenase E1 component subunit alpha: HR49_09005; 2-oxoisovalerate dehydrogenase E1 component subunit beta: HR49_09010.
- [Dihydrolipoyllysine-residue succinyltransferase] S-glutaryldihydrolipoyllysine => Enzyme N6-(dihydrolipoyl)lysine + Glutaryl-CoA. Glutaryl-CoA + Enzyme N6-(dihydrolipoyl)lysine <=> CoA + [Dihydrolipoyllysine-residue succinyltransferase] S-glutaryldihydrolipoyllysine (R02571, EC 2.3.1.61). Catalysed by 2-oxoglutarate dehydrogenase E2 component (dihydrolipoamide succinyltransferase): HR49_12695.
- [Dihydrolipoyllysine-residue succinyltransferase] S-succinyldihydrolipoyllysine => Succinyl-CoA + Enzyme N6-(dihydrolipoyl)lysine. Succinyl-CoA + Enzyme N6-(dihydrolipoyl)lysine <=> CoA + [Dihydrolipoyllysine-residue succinyltransferase] S-succinyldihydrolipoyllysine (R02570, EC 2.3.1.61). Catalysed by 2-oxoglutarate dehydrogenase E2 component (dihydrolipoamide succinyltransferase): HR49_12695.
- (R)-Lipoate => Lipoyl-AMP. ATP + (R)-Lipoate <=> Diphosphate + Lipoyl-AMP (R07770, EC 6.3.1.20). Catalysed by lipoate---protein ligase: HR49_04445.
- Octanoic acid => [Lipoyl-carrier protein E2]-N6-octanoyl-L-lysine. ATP + Octanoic acid + Lipoyl-carrier protein E2 <=> [Lipoyl-carrier protein E2]-N6-octanoyl-L-lysine + AMP + Diphosphate (R12429, EC 6.3.1.20). Catalysed by lipoate---protein ligase: HR49_04445.
- (R)-Lipoate => Lipoylprotein. ATP + (R)-Lipoate + Glycine cleavage system H <=> Lipoylprotein + AMP + Diphosphate (R12433, EC 6.3.1.20). Catalysed by lipoate---protein ligase: HR49_04445.
- Dihydrolipoate => Dihydrolipoyl-AMP. ATP + Dihydrolipoate <=> Dihydrolipoyl-AMP + Diphosphate (R12434). Catalysed by lipoate---protein ligase: HR49_04445.
- (R)-Lipoate => Enzyme N6-(lipoyl)lysine. ATP + (R)-Lipoate + Lipoyl-carrier protein E2 <=> Enzyme N6-(lipoyl)lysine + AMP + Diphosphate (R12449, EC 6.3.1.20). Catalysed by lipoate---protein ligase: HR49_04445.

Modules complete in this genome
- Glycine cleavage system (M00621)
- Pyruvate oxidation, pyruvate => acetyl-CoA (M00307)
- Lipoic acid biosynthesis, animals and bacteria, octanoyl-ACP => dihydrolipoyl-H => dihydrolipoyl-E2 (M00883)
